Organism: Erigeron canadensis
Source: MapMan bin assignment (PLAZA 5.0)

Genes assigned to this bin (1):
- ECA236G4050

MapMan bin: Lipid metabolism > fatty acid biosynthesis > mitochondrial fatty acid synthase (mtFAS) system > ketoacyl-ACP synthase (mtKAS)
Identifier: 5.1.5.5
Parent bin: Lipid metabolism > fatty acid biosynthesis > mitochondrial fatty acid synthase (mtFAS) system
